Organism: Allostigmatella erecta. Proteins placed by automatic annotation (unreviewed entries).

Sub-pathway: L-isoleucine from 2-oxobutanoate
Step 1 of 4: acetolactate synthase (EC 2.2.1.6). Genes: SAMN05443639_11215 (A0A1I0KLL3), SAMN05443639_11214 (A0A1I0KN22)
  2 pyruvate + H(+) = (2S)-2-acetolactate + CO2 [RHEA:25249]
Step 2 of 4: ketol-acid reductoisomerase (NADP(+)) (EC 1.1.1.86); ketol-acid reductoisomerase [NAD(P)(+)] (EC 1.1.1.383). Genes: ilvC (SAMN05443639_11218, A0A1I0KLQ9)
  (2R)-2,3-dihydroxy-3-methylbutanoate + NADP(+) = (2S)-2-acetolactate + NADPH + H(+) [RHEA:22068]
  (2R,3R)-2,3-dihydroxy-3-methylpentanoate + NADP(+) = (S)-2-ethyl-2-hydroxy-3-oxobutanoate + NADPH + H(+) [RHEA:13493]
Step 3 of 4: dihydroxy-acid dehydratase (EC 4.2.1.9). Genes: ilvD (SAMN05443639_11217, A0A1I0KLM5)
  (2R,3R)-2,3-dihydroxy-3-methylpentanoate = (S)-3-methyl-2-oxopentanoate + H2O [RHEA:27694]
  (2R)-2,3-dihydroxy-3-methylbutanoate = 3-methyl-2-oxobutanoate + H2O [RHEA:24809]
Step 4 of 4: branched-chain-amino-acid transaminase (EC 2.6.1.42). Genes: ilvE (SAMN05443639_11216, A0A1I0KNE6)
  L-leucine + 2-oxoglutarate = 4-methyl-2-oxopentanoate + L-glutamate [RHEA:18321]
  L-valine + 2-oxoglutarate = 3-methyl-2-oxobutanoate + L-glutamate [RHEA:24813]
  L-isoleucine + 2-oxoglutarate = (S)-3-methyl-2-oxopentanoate + L-glutamate [RHEA:24801]
Step 4 of 4: branched-chain-amino-acid transaminase (EC 2.6.1.42). Genes: ilvE (SAMN05443639_11793, A0A1I0L1U2)
  L-valine + 2-oxoglutarate = 3-methyl-2-oxobutanoate + L-glutamate [RHEA:24813]
  L-leucine + 2-oxoglutarate = 4-methyl-2-oxopentanoate + L-glutamate [RHEA:18321]
  L-isoleucine + 2-oxoglutarate = (S)-3-methyl-2-oxopentanoate + L-glutamate [RHEA:24801]

Pathway: L-isoleucine biosynthesis (amino-acid biosynthesis) in Allostigmatella erecta.
